Pathway: Spliceosome - Trichoplusia ni (cabbage looper)
KEGG pathway tnl03040
Organism: Trichoplusia ni (cabbage looper) (Eukaryotes > Animals > Insects > Lepidoptera)
The steps and any description are KEGG's general ones. This genome's genes are matched to them by orthology.
Class: Genetic Information Processing > Transcription

Genes:
- 113494643: U1 spliceosomal RNA [K14276]
- 113494644: U1 spliceosomal RNA [K14276]
- 113494645: U1 spliceosomal RNA [K14276]
- 113497047: U1 spliceosomal RNA [K14276]
- 113497048: U1 spliceosomal RNA [K14276]
- 113497833: U1 spliceosomal RNA [K14276]
- 113499123: U1 spliceosomal RNA [K14276]
- 113500637: U1 spliceosomal RNA [K14276]
- 113500642: U1 spliceosomal RNA [K14276]
- 113500647: U1 spliceosomal RNA [K14276]
- 113500654: U1 spliceosomal RNA [K14276]
- 113502737: U1 spliceosomal RNA [K14276]
- 113503251: U1 spliceosomal RNA [K14276]
- 113503624: U1 spliceosomal RNA [K14276]
- 113503994: U1 spliceosomal RNA [K14276]
- 113504000: U1 spliceosomal RNA [K14276]
- 113505731: U1 spliceosomal RNA [K14276]
- 113506216: U1 spliceosomal RNA [K14276]
- 113506217: U1 spliceosomal RNA [K14276]
- 113506218: U1 spliceosomal RNA [K14276]
- 113493601: U2 spliceosomal RNA [K14277]
- 113495502: U2 spliceosomal RNA [K14277]
- 113497835: U2 spliceosomal RNA [K14277]
- 113497836: U2 spliceosomal RNA [K14277]
- 113498398: U2 spliceosomal RNA [K14277]
- 113498399: U2 spliceosomal RNA [K14277]
- 113499117: U2 spliceosomal RNA [K14277]
- 113499118: U2 spliceosomal RNA [K14277]
- 113499119: U2 spliceosomal RNA [K14277]
- 113499120: U2 spliceosomal RNA [K14277]
- 113499121: U2 spliceosomal RNA [K14277]
- 113499124: U2 spliceosomal RNA [K14277]
- 113499125: U2 spliceosomal RNA [K14277]
- 113500606: U2 spliceosomal RNA [K14277]
- 113502738: U2 spliceosomal RNA [K14277]
- 113503625: U2 spliceosomal RNA [K14277]
- 113504001: U2 spliceosomal RNA [K14277]
- 113504002: U2 spliceosomal RNA [K14277]
- 113505424: U2 spliceosomal RNA [K14277]
- 113493604: U4 spliceosomal RNA [K14278]
- 113493607: U4 spliceosomal RNA [K14278]
- 113493608: U4 spliceosomal RNA [K14278]
- 113493609: U4 spliceosomal RNA [K14278]
- 113493610: U4 spliceosomal RNA [K14278]
- 113493611: U4 spliceosomal RNA [K14278]
- 113493612: U4 spliceosomal RNA [K14278]
- 113499122: U4 spliceosomal RNA [K14278]
- 113499741: U4 spliceosomal RNA [K14278]
- 113499742: U4 spliceosomal RNA [K14278]
- 113504689: U4 spliceosomal RNA [K14278]
- 113492415: U5 spliceosomal RNA [K14279]
- 113492416: U5 spliceosomal RNA [K14279]
- 113492417: U5 spliceosomal RNA [K14279]
- 113493613: U5 spliceosomal RNA [K14279]
- 113493614: U5 spliceosomal RNA [K14279]
- 113493615: U5 spliceosomal RNA [K14279]
- 113497834: U5 spliceosomal RNA [K14279]
- 113497837: U5 spliceosomal RNA [K14279]
- 113497840: U5 spliceosomal RNA [K14279]
- 113501583: U5 spliceosomal RNA [K14279]
- 113501584: U5 spliceosomal RNA [K14279]
- 113501588: U5 spliceosomal RNA [K14279]
- 113501589: U5 spliceosomal RNA [K14279]
- 113503626: U5 spliceosomal RNA [K14279]
- 113503627: U5 spliceosomal RNA [K14279]
- 113503628: U5 spliceosomal RNA [K14279]
- 113503630: U5 spliceosomal RNA [K14279]
- 113503632: U5 spliceosomal RNA [K14279]
- 113505031: U5 spliceosomal RNA [K14279]
- 113499743: U6 spliceosomal RNA [K14280]
- 113504349: U6 spliceosomal RNA [K14280]
- 113504351: U6 spliceosomal RNA [K14280]
- 113504352: U6 spliceosomal RNA [K14280]
- 113504353: U6 spliceosomal RNA [K14280]
- 113504354: U6 spliceosomal RNA [K14280]
- 113505032: U6 spliceosomal RNA [K14280]
- 113505033: U6 spliceosomal RNA [K14280]
- 113505964: U6 spliceosomal RNA [K14280]
- 113505965: U6 spliceosomal RNA [K14280]
- 113505966: U6 spliceosomal RNA [K14280]
- SF1 (113493152): splicing factor 1-like [K13095]
- U2af38 (113497345): splicing factor U2af 38 kDa subunit [K12836]
- U2af50 (113491875): splicing factor U2AF 50 kDa subunit [K12837]
- Prp5 (113507674): probable ATP-dependent RNA helicase DDX46 isoform X1 [K12811; EC 5.6.2.7]
- Hel25E (113494550): ATP-dependent RNA helicase WM6 [K12812; EC 5.6.2.7]
- 113492947: probable ATP-dependent RNA helicase DDX23 [K12858; EC 5.6.2.7]
- l(3)72Ab (113505650): putative U5 small nuclear ribonucleoprotein 200 kDa helicase [K12854; EC 5.6.2.6]
- 113494621: 116 kDa U5 small nuclear ribonucleoprotein component [K12852]
- l(2)37Cb (113493468): pre-mRNA-splicing factor ATP-dependent RNA helicase DHX16 [K12813; EC 5.6.2.6]
- 113503309: G-patch domain and KOW motifs-containing protein [K13101]
- Cwc25 (113493301): pre-mRNA-splicing factor CWC25 homolog [K28450]
- 113508139: YJU2 splicing factor homolog [K28527]
- l(1)G0007 (113497904): pre-mRNA-splicing factor ATP-dependent RNA helicase PRP16 [K12815; EC 5.6.2.6]
- 113500510: pre-mRNA-processing factor 17 [K12816]
- Slu7 (113499873): pre-mRNA-splicing factor Slu7 [K12819]
- pea (113504520): ATP-dependent RNA helicase DHX8 [K12818; EC 5.6.2.6]
- Dhx15 (113505432): putative pre-mRNA-splicing factor ATP-dependent RNA helicase PRP1 [K12820; EC 5.6.2.6]
- SmB (113493298): small nuclear ribonucleoprotein-associated protein [K11086]
- SmD1 (113492379): small nuclear ribonucleoprotein Sm D1 [K11087]
- SmD2 (113495364): probable small nuclear ribonucleoprotein Sm D2 [K11096]
- SmD3 (113495571): small nuclear ribonucleoprotein Sm D3 [K11088]
- SmE (113498266): probable small nuclear ribonucleoprotein E [K11097]
- SmF (113497627): small nuclear ribonucleoprotein F [K11098]
- SNRPG (113495842): probable small nuclear ribonucleoprotein G [K11099]
- snRNP-U1-70K (113508865): U1 small nuclear ribonucleoprotein 70 kDa isoform X1 [K11093]
- snRNP-U1-C (113507726): U1 small nuclear ribonucleoprotein [K11095]
